NFIC: predicted functional interactions
Reactome functional interaction network. Organism: Homo sapiens.

NFIC has a predicted functional interaction (classifier score) with ARID1A (0.93), ARID1B (0.91), ARID3A (0.91), ARID3B (0.91), ATXN1 (0.91), ATXN1L (0.91), BRMS1L (0.91), CFL1 (0.91), CIC (0.93), CRX (0.91), CUX1 (0.91), E2F6 (0.91), ELF2 (0.93), ELK3 (0.93), ETV7 (0.91), FEV (0.93), FHL2 (0.91), FOXE1 (0.93), FOXI1 (0.94), FOXP4 (0.91), GLIS1 (0.91), GLIS2 (0.91), HIVEP1 (0.91), HMG20A (0.91), HOMEZ (0.91), HOXB4 (0.89), KLF8 (0.93), LHX3 (0.91), MGA (0.91), MIDEAS (0.91), NCOR2 (0.91), NR2C1 (0.91), PAX9 (0.91), RCOR3 (0.91), RLF (0.91), RLIM (0.91), RREB1 (0.93), SATB2 (0.91), SMARCA2 (0.91), SOX15 (0.91), SOX5 (0.91), SOX6 (0.91), SP7 (0.91), TBL1X (0.91), TBL1XR1 (0.91), TBR1 (0.91), TFAP4 (0.90), TLE1 (0.91), TLE3 (0.91), TLX1 (0.89), TP53BP1 (0.91), ZBTB38 (0.91), ZHX1 (0.91), ZKSCAN7 (0.91), ZNF148 (0.93), ZNF281 (0.91), ZNF644 (0.91).